beta-Lactam resistance - Fastidiosipila sanguinis
KEGG pathway fsa01501
Organism: Fastidiosipila sanguinis (Prokaryotes > Bacteria > Clostridia > Fastidiosipila)
The steps and any description are KEGG's general ones. This genome's genes are matched to them by orthology.
Class: Human Diseases > Drug resistance: antimicrobial

## Interactions and regulation (reference wiring, genes placed by orthology)
beta-Lactam antibiotics inhibits C5Q98_05285 [mrcA].
beta-Lactam antibiotics indirectly activates C5Q98_01500 [oppA] group (C5Q98_01500 [oppA], C5Q98_01505 [oppB], C5Q98_01510 [oppC], C5Q98_01520 [oppD], C5Q98_01525 [oppF]).
beta-Lactam antibiotics activates C5Q98_03930 [blaR1].
C5Q98_03930 [blaR1] inhibits C5Q98_03935 [blaI].
C5Q98_01500 [oppA] group indirectly activates C5Q98_01130 [nagZ].
C5Q98_01130 [nagZ] indirectly inhibits C5Q98_03935 [blaI].

## Genes
C5Q98_01130: beta-N-acetylhexosaminidase [K01207; EC 3.2.1.52]
C5Q98_01500: hypothetical protein [K15580]
C5Q98_01505: ABC transporter permease [K15581]
C5Q98_01510: hypothetical protein [K15582]
C5Q98_01520: hypothetical protein [K15583]
C5Q98_01525: oligopeptide ABC transporter ATP-binding protein [K10823]
C5Q98_03930: peptidase M56 [K02172]
C5Q98_03935: BlaI family transcriptional regulator [K02171]
C5Q98_05285: hypothetical protein [K05366; EC 2.4.99.28, 3.4.16.4]
